# Klebsiella michiganensis MX581

Carbohydrate-active enzymes of this genome, by CAZy family (locus or protein name [GenBank protein]).
Taxonomy ID: 1134687
Lineage: cellular organisms; Bacteria; Pseudomonadati; Pseudomonadota; Gammaproteobacteria; Enterobacterales; Enterobacteriaceae; Klebsiella
Glycoside Hydrolases (GH) in 89 proteins; GlycosylTransferases (GT) in 51 proteins; Polysaccharide Lyases (PL) in 7 proteins; Carbohydrate Esterases (CE) in 5 proteins; Auxiliary Activitys (AA) in 1 proteins; Carbohydrate-Binding Modules (CBM) in 19 proteins

GH1
  OKE89_07255 [UYY74120.1]
  OKE89_04735 [UYY73652.1]
  OKE89_12635 [UYY75094.1]
  OKE89_05725 [UYY73839.1]
  OKE89_21475 [UYY71483.1]
  OKE89_05640 [UYY73822.1]
  OKE89_09005 (AscB) [UYY74441.1]
  OKE89_19765 [UYY71166.1]
  OKE89_04190 [UYY73555.1]
GH2
  OKE89_03200 (EbgA) [UYY73370.1]
  OKE89_13565 [UYY75260.1]
GH3
  OKE89_16845 [UYY70632.1]
  OKE89_17455 (NagZ) [UYY70746.1]
  OKE89_09045 (BglX) [UYY74449.1]
  OKE89_11090 [UYY74819.1]
GH4
  OKE89_09840 [UYY74600.1]
  OKE89_06195 [UYY73923.1]
  OKE89_00470 [UYY72863.1]
  OKE89_18350 [UYY70905.1]
  OKE89_16990 [UYY70657.1]
  OKE89_25590 [UYY72239.1]
  OKE89_00100 [UYY72795.1]
GH5+CBM35
  OKE89_05635 [UYY75460.1]
GH8
  OKE89_01205 (BcsZ) [UYY73000.1]
  OKE89_01150 [UYY72990.1]
GH13
  OKE89_12200 [UYY75017.1]
  OKE89_14475 (TreY) [UYY70203.1]
  OKE89_00915 [UYY72949.1]
  OKE89_25580 (TreC) [UYY72237.1]
  OKE89_12230 [UYY75023.1]
  OKE89_10390 (AmyA) [UYY74694.1]
GH18
  OKE89_17155 [UYY70690.1]
GH18+CBM5
  OKE89_24185 [UYY71981.1]
GH19
  OKE89_06690 [UYY74011.1]
GH19+CBM73
  OKE89_23210 [UYY71794.1]
GH23
  OKE89_03805 (MltC) [UYY75440.1]
  OKE89_13415 [UYY75233.1]
  OKE89_11070 (EmtA) [UYY74815.1]
  OKE89_26495 [UYY72413.1]
  OKE89_06850 (MltF) [UYY74041.1]
  OKE89_24335 (SltY) [UYY72010.1]
GH23+CBM50+CBM50
  OKE89_23075 (MltD) [UYY71775.1]
GH24
  OKE89_13305 [UYY75215.1]
  OKE89_01265 [UYY73012.1]
  OKE89_19480 [UYY71113.1]
  OKE89_19170 [UYY71056.1]
GH28
  OKE89_21570 [UYY71501.1]
  OKE89_07235 [UYY74116.1]
GH31
  OKE89_00420 (YicI) [UYY72853.1]
  OKE89_19740 [UYY71161.1]
  OKE89_28085 [UYY72697.1]
GH32
  OKE89_04670 [UYY73642.1]
  OKE89_21460 [UYY71480.1]
GH36
  OKE89_27910 [UYY72662.1]
GH37
  OKE89_01275 [UYY73014.1]
  OKE89_11075 [UYY74816.1]
GH39
  OKE89_09505 [UYY74536.1]
GH42
  OKE89_25770 [UYY72273.1]
  OKE89_21910 [UYY71560.1]
GH43
  OKE89_23665 [UYY71880.1]
GH43+CBM91
  OKE89_06180 [UYY73920.1]
  OKE89_03110 [UYY73353.1]
  OKE89_16220 [UYY70523.1]
GH53
  OKE89_21915 [UYY71561.1]
GH63
  OKE89_03175 (YgjK) [UYY73365.1]
GH77
  OKE89_01780 (MalQ) [UYY73109.1]
GH78
  OKE89_14965 [UYY70296.1]
GH91
  OKE89_27815 [UYY72643.1]
GH102
  OKE89_05090 (MltA) [UYY73719.1]
GH103
  OKE89_05805 (MltB) [UYY73855.1]
GH105
  OKE89_07225 [UYY74114.1]
  OKE89_10555 [UYY74719.1]
GH108
  OKE89_16480 [UYY70566.1]
  OKE89_16005 [UYY70483.1]
  OKE89_08515 [UYY74352.1]
  OKE89_24195 [UYY71983.1]
GH127
  OKE89_00835 [UYY72934.1]
GH186
  OKE89_17675 (MdoG) [UYY70786.1]
  OKE89_15405 [UYY70373.1]
GHnc
  OKE89_00920 [UYY72950.1]
  OKE89_10070 [UYY74636.1]
  OKE89_25165 [UYY72158.1]
  OKE89_17505 (YceG) [UYY70755.1]
GT2
  OKE89_10315 [UYY74679.1]
  OKE89_01195 (BcsA) [UYY72998.1]
  OKE89_01480 (ArnC) [UYY73051.1]
  OKE89_17670 (MdoH) [UYY70785.1]
  OKE89_09565 [UYY74548.1]
  OKE89_01130 (BcsA) [UYY72987.1]
  OKE89_22925 [UYY71748.1]
  OKE89_09555 [UYY74546.1]
  OKE89_00720 [UYY72912.1]
  OKE89_00645 [UYY72897.1]
  OKE89_00655 [UYY72899.1]
GT4
  OKE89_09500 [UYY74535.1]
  OKE89_00660 [UYY72900.1]
  OKE89_22935 [UYY71750.1]
  OKE89_09480 [UYY74531.1]
  OKE89_18485 [UYY70929.1]
  OKE89_00665 [UYY72901.1]
  OKE89_22930 [UYY71749.1]
  OKE89_09475 [UYY74530.1]
  OKE89_09560 [UYY74547.1]
GT4+GT2
  OKE89_26220 [UYY72358.1]
GT5
  OKE89_01740 (GlgA) [UYY73101.1]
GT9
  OKE89_00680 [UYY72904.1]
  OKE89_00670 (RfaQ) [UYY72902.1]
  OKE89_03335 [UYY73397.1]
  OKE89_17205 [UYY70700.1]
  OKE89_00700 (RfaF) [UYY72908.1]
  OKE89_00695 (RfaC) [UYY72907.1]
GT19
  OKE89_23230 (LpxB) [UYY71798.1]
GT20
  OKE89_10535 (OtsA) [UYY74716.1]
GT26
  OKE89_27340 (RffM) [UYY72559.1]
GT28
  OKE89_23765 (MurG) [UYY71900.1]
GT30
  OKE89_00650 (WaaA) [UYY72898.1]
GT35
  OKE89_01775 (MalP) [UYY73108.1]
  OKE89_01745 (GlgP) [UYY73102.1]
GT51
  OKE89_02585 (MtgA) [UYY73256.1]
  OKE89_23385 (MrcB) [UYY71828.1]
  OKE89_01815 (MrcA) [UYY73116.1]
  OKE89_07005 (PbpC) [UYY74071.1]
GT56
  OKE89_27350 [UYY72561.1]
GT73
  OKE89_00690 [UYY72906.1]
GT83
  OKE89_01495 (ArnT) [UYY73054.1]
GT111+GT8
  OKE89_09545 [UYY74544.1]
GT119
  OKE89_23770 (FtsW) [UYY71901.1]
  OKE89_20755 (MrdB) [UYY71345.1]
GT120
  OKE89_27345 (WzyE) [UYY72560.1]
GT121
  OKE89_00685 [UYY72905.1]
  OKE89_07050 [UYY74080.1]
  OKE89_19345 [UYY71088.1]
PL2
  OKE89_18020 [UYY70848.1]
PL9
  OKE89_28325 [UYY72739.1]
PL17
  OKE89_10930 [UYY74793.1]
PL22
  OKE89_04680 [UYY75451.1]
  OKE89_04645 [UYY73637.1]
PL38
  OKE89_10960 [UYY74799.1]
  OKE89_10935 [UYY74794.1]
CE4
  OKE89_18080 (PuuE) [UYY70858.1]
CE8
  OKE89_20065 [UYY71224.1]
  OKE89_15265 [UYY70345.1]
CE9
  OKE89_20595 (NagA) [UYY71320.1]
CE11
  OKE89_23735 (LpxC) [UYY71894.1]
AA10+CBM73
  OKE89_25555 (GbpA) [UYY72232.1]
CBM34+GH13
  OKE89_22350 (MalZ) [UYY75624.1]
CBM41+CBM48+GH13
  OKE89_23405 (PulA) [UYY71832.1]
CBM48+GH13
  OKE89_01730 (GlgX) [UYY73099.1]
  OKE89_14480 (TreZ) [UYY70204.1]
  OKE89_14470 (GlgX) [UYY70202.1]
  OKE89_01725 (GlgB) [UYY73098.1]
CBM50
  OKE89_05370 (NlpD) [UYY75455.1]
  OKE89_04295 (ActS) [UYY73575.1]
  OKE89_10645 (MepM) [UYY74737.1]
  OKE89_14280 (LysM) [UYY75395.1]